Organism: Falsiroseomonas bella. Proteins placed by automatic annotation (unreviewed entries).

Sub-pathway: thiamine phosphate from 4-amino-2-methyl-5-diphosphomethylpyrimidine and 4-methyl-5-(2-phosphoethyl)-thiazole
Step 1 of 1: thiamine phosphate synthase (EC 2.5.1.3). Genes: thiE (DFH01_21100, A0A317F7Y0)
  4-methyl-5-(2-phosphooxyethyl)-thiazole + 4-amino-2-methyl-5-(diphosphooxymethyl)pyrimidine + H(+) = thiamine phosphate + diphosphate [RHEA:22328]
  2-[(2R,5Z)-2-carboxy-4-methylthiazol-5(2H)-ylidene]ethyl phosphate + 4-amino-2-methyl-5-(diphosphooxymethyl)pyrimidine + 2 H(+) = thiamine phosphate + CO2 + diphosphate [RHEA:47844]
  2-(2-carboxy-4-methylthiazol-5-yl)ethyl phosphate + 4-amino-2-methyl-5-(diphosphooxymethyl)pyrimidine + 2 H(+) = thiamine phosphate + CO2 + diphosphate [RHEA:47848]

Sub-pathway: thiamine diphosphate from thiamine phosphate
Step 1 of 1: thiamine-phosphate kinase (EC 2.7.4.16). Genes: thiL (DFH01_14425, A0A317FCX8)
  thiamine phosphate + ATP = thiamine diphosphate + ADP [RHEA:15913]

Not placed at a step:
Member: thiazole synthase (EC 2.8.1.10). Genes: thiG (DFH01_08900, A0A317FH78)
  [ThiS sulfur-carrier protein]-C-terminal-Gly-aminoethanethioate + 2-iminoacetate + 1-deoxy-D-xylulose 5-phosphate = [ThiS sulfur-carrier protein]-C-terminal Gly-Gly + 2-[(2R,5Z)-2-carboxy-4-methylthiazol-5(2H)-ylidene]ethyl phosphate + 2 H2O + H(+) [RHEA:26297]
Member: aminopyrimidine aminohydrolase (EC 3.5.99.2). Genes: DFH01_27010 (A0A317F497)
  4-amino-5-aminomethyl-2-methylpyrimidine + H2O = 4-amino-5-hydroxymethyl-2-methylpyrimidine + NH4(+) [RHEA:31799]
  thiamine + H2O = 5-(2-hydroxyethyl)-4-methylthiazole + 4-amino-5-hydroxymethyl-2-methylpyrimidine + H(+) [RHEA:17509]
Other members. Genes: thiD (DFH01_16445, A0A317FC92)

Pathway: thiamine diphosphate biosynthesis (cofactor biosynthesis) in Falsiroseomonas bella.
